Pathway: Selenocompound metabolism - Methanothrix harundinacea
KEGG pathway mhi00450
Organism: Methanothrix harundinacea (Prokaryotes > Archaea > Methanobacteriota > Methanothrix)
Genes are placed on KEGG's reference pathway by orthology. The organism may not use every step.
Class: Metabolism > Metabolism of other amino acids

## Reactions
* Selenohomocysteine => L-Selenomethionine. Selenohomocysteine + 5-Methyltetrahydropteroyltri-L-glutamate <=> L-Selenomethionine + Tetrahydropteroyltri-L-glutamate (R09365, EC 2.1.1.14). Catalysed by 5-methyltetrahydropteroyltriglutamate--homocysteine methyltransferase: Mhar_1073.
* L-Selenomethionine => Selenomethionyl-tRNA(Met). ATP + L-Selenomethionine + tRNA(Met) <=> AMP + Diphosphate + Selenomethionyl-tRNA(Met) (R04773, EC 6.1.1.10). Catalysed by methionyl-tRNA synthetase: Mhar_0444.
* Selenite => Hydrogen selenide. Hydrogen selenide + 3 NADP+ + 3 H2O <=> Selenite + 3 NADPH + 5 H+ (R03596, EC 1.8.1.9). Catalysed by thioredoxin reductase (NADPH): Mhar_0226.
* Methylselenic acid => Methaneselenol. 2 NADPH + 2 H+ + Methylselenic acid <=> 2 NADP+ + 2 H2O + Methaneselenol (R09372, EC 1.8.1.9). Catalysed by thioredoxin reductase (NADPH): Mhar_0226.
